Thiamine diphosphate biosynthesis in Faunimonas pinastri

Class: Cofactor biosynthesis. Proteins placed by automatic annotation (unreviewed entries).

Sub-pathway: 4-methyl-5-(2-phosphoethyl)-thiazole from 5-(2-hydroxyethyl)-4-methylthiazole
Step 1 of 1: hydroxyethylthiazole kinase (EC 2.7.1.50). Genes: thiM (SAMN05216548_1175, A0A1H9NQR0)
  5-(2-hydroxyethyl)-4-methylthiazole + ATP = 4-methyl-5-(2-phosphooxyethyl)-thiazole + ADP + H(+) [RHEA:24212]

Sub-pathway: thiamine phosphate from 4-amino-2-methyl-5-diphosphomethylpyrimidine and 4-methyl-5-(2-phosphoethyl)-thiazole
Step 1 of 1: thiamine phosphate synthase (EC 2.5.1.3). Genes: thiE (SAMN05216548_1174, A0A1H9NQA2)
  4-methyl-5-(2-phosphooxyethyl)-thiazole + 4-amino-2-methyl-5-(diphosphooxymethyl)pyrimidine + H(+) = thiamine phosphate + diphosphate [RHEA:22328]
  2-[(2R,5Z)-2-carboxy-4-methylthiazol-5(2H)-ylidene]ethyl phosphate + 4-amino-2-methyl-5-(diphosphooxymethyl)pyrimidine + 2 H(+) = thiamine phosphate + CO2 + diphosphate [RHEA:47844]
  2-(2-carboxy-4-methylthiazol-5-yl)ethyl phosphate + 4-amino-2-methyl-5-(diphosphooxymethyl)pyrimidine + 2 H(+) = thiamine phosphate + CO2 + diphosphate [RHEA:47848]
Step 1 of 1: thiamine phosphate synthase (EC 2.5.1.3). Genes: thiE (SAMN05216548_11772, A0A1H9NW61)
  4-methyl-5-(2-phosphooxyethyl)-thiazole + 4-amino-2-methyl-5-(diphosphooxymethyl)pyrimidine + H(+) = thiamine phosphate + diphosphate [RHEA:22328]
  2-(2-carboxy-4-methylthiazol-5-yl)ethyl phosphate + 4-amino-2-methyl-5-(diphosphooxymethyl)pyrimidine + 2 H(+) = thiamine phosphate + CO2 + diphosphate [RHEA:47848]
  2-[(2R,5Z)-2-carboxy-4-methylthiazol-5(2H)-ylidene]ethyl phosphate + 4-amino-2-methyl-5-(diphosphooxymethyl)pyrimidine + 2 H(+) = thiamine phosphate + CO2 + diphosphate [RHEA:47844]

Sub-pathway: thiamine diphosphate from thiamine phosphate
Step 1 of 1: thiamine-phosphate kinase (EC 2.7.4.16). Genes: thiL (SAMN05216548_102116, A0A1H9CCQ6)
  thiamine phosphate + ATP = thiamine diphosphate + ADP [RHEA:15913]

Not placed at a step:
Member: thiazole synthase (EC 2.8.1.10). Genes: thiG (SAMN05216548_11773, A0A1H9NVY6)
  [ThiS sulfur-carrier protein]-C-terminal-Gly-aminoethanethioate + 2-iminoacetate + 1-deoxy-D-xylulose 5-phosphate = [ThiS sulfur-carrier protein]-C-terminal Gly-Gly + 2-[(2R,5Z)-2-carboxy-4-methylthiazol-5(2H)-ylidene]ethyl phosphate + 2 H2O + H(+) [RHEA:26297]
Other members. Genes: SAMN05216548_10478 (A0A1H9FCW3), SAMN05216548_11775 (A0A1H9NW47)
